L-arginine degradation via ADI pathway in Thermoanaerobacter brockii subsp. finnii Ako-1

Class: Amino-acid degradation. Proteins placed by automatic annotation (unreviewed entries).

Sub-pathway: carbamoyl phosphate from L-arginine
Step 1 of 2: arginine deiminase (EC 3.5.3.6). Genes: arcA (Thebr_2192, E8URS6), arcA (Thebr_1794, E8UW02)
  L-arginine + H2O = L-citrulline + NH4(+) [RHEA:19597]
